Menaquinone biosynthesis in Rickettsia montanensis str. OSU 85-930

Class: Quinol/quinone metabolism. Proteins placed by automatic annotation (unreviewed entries).

Sub-pathway: menaquinol from 1,4-dihydroxy-2-naphthoate
Step 2 of 2: demethylmenaquinone methyltransferase (EC 2.1.1.163); 2-methoxy-6-polyprenyl-1,4-benzoquinol methylase (EC 2.1.1.201). Genes: ubiE (MCI_02415, H8KCE5)
  a 2-demethylmenaquinol + S-adenosyl-L-methionine = a menaquinol + S-adenosyl-L-homocysteine + H(+) [RHEA:42640]
  a 2-methoxy-6-(all-trans-polyprenyl)benzene-1,4-diol + S-adenosyl-L-methionine = a 5-methoxy-2-methyl-3-(all-trans-polyprenyl)benzene-1,4-diol + S-adenosyl-L-homocysteine + H(+) [RHEA:28286]
